Lipopolysaccharide biosynthesis - Primulina huaijiensis
KEGG pathway phua00540
Organism: Primulina huaijiensis (Eukaryotes > Plants > Eudicots > African violet family)
Genes are placed on KEGG's reference pathway by orthology. The organism may not use every step.
Only part of this genome's gene assignments is listed here.
Class: Metabolism > Glycan biosynthesis and metabolism

[KDO2-lipid A biosynthesis, Raetz pathway, LpxL-LpxM type (module M00060, partly present)]
(1) UDP-N-acetyl-alpha-D-glucosamine => UDP-3-O-(3-hydroxytetradecanoyl)-N-acetylglucosamine. (3R)-3-Hydroxytetradecanoyl-[acyl-carrier protein] + UDP-N-acetyl-alpha-D-glucosamine <=> Acyl-carrier protein + UDP-3-O-(3-hydroxytetradecanoyl)-N-acetylglucosamine (R04567, EC 2.3.1.129). Catalysed by UDP-N-acetylglucosamine acyltransferase: 140962359.
(2) UDP-3-O-(3-hydroxytetradecanoyl)-N-acetylglucosamine => UDP-3-O-(3-hydroxytetradecanoyl)-D-glucosamine. UDP-3-O-(3-hydroxytetradecanoyl)-N-acetylglucosamine + H2O <=> UDP-3-O-(3-hydroxytetradecanoyl)-D-glucosamine + Acetate (R04587, EC 3.5.1.108). Catalysed by UDP-3-O-[3-hydroxymyristoyl] N-acetylglucosamine deacetylase: 140991651.
(3) UDP-3-O-(3-hydroxytetradecanoyl)-D-glucosamine => UDP-2,3-bis(3-hydroxytetradecanoyl)glucosamine. UDP-3-O-(3-hydroxytetradecanoyl)-D-glucosamine + (3R)-3-Hydroxytetradecanoyl-[acyl-carrier protein] <=> UDP-2,3-bis(3-hydroxytetradecanoyl)glucosamine + Acyl-carrier protein (R04550, EC 2.3.1.191). Catalysed by UDP-3-O-[3-hydroxymyristoyl] glucosamine N-acyltransferase: 140969943.
(4) UDP-2,3-bis(3-hydroxytetradecanoyl)glucosamine => Lipid X. Reaction R04549.
(5) UDP-2,3-bis(3-hydroxytetradecanoyl)glucosamine + Lipid X => Lipid A disaccharide. UDP-2,3-bis(3-hydroxytetradecanoyl)glucosamine + Lipid X <=> UDP + Lipid A disaccharide (R04606, EC 2.4.1.182). Catalysed by lipid-A-disaccharide synthase: 140958406.
(6) Lipid A disaccharide => 2,3,2'3'-Tetrakis(3-hydroxytetradecanoyl)-D-glucosaminyl-1,6-beta-D-glucosamine 1,4'-bisphosphate. ATP + Lipid A disaccharide <=> ADP + 2,3,2'3'-Tetrakis(3-hydroxytetradecanoyl)-D-glucosaminyl-1,6-beta-D-glucosamine 1,4'-bisphosphate (R04657, EC 2.7.1.130). Catalysed by tetraacyldisaccharide 4'-kinase: 140978059.
(7) 2,3,2'3'-Tetrakis(3-hydroxytetradecanoyl)-D-glucosaminyl-1,6-beta-D-glucosamine 1,4'-bisphosphate => 3-Deoxy-D-manno-octulosonyl-lipid IV(A). 2,3,2'3'-Tetrakis(3-hydroxytetradecanoyl)-D-glucosaminyl-1,6-beta-D-glucosamine 1,4'-bisphosphate + CMP-3-deoxy-D-manno-octulosonate <=> 3-Deoxy-D-manno-octulosonyl-lipid IV(A) + CMP (R04658, EC 2.4.99.12). Catalysed by 3-deoxy-D-manno-octulosonic-acid transferase: 140958679.
(8) 3-Deoxy-D-manno-octulosonyl-lipid IV(A) => KDO2-lipid IVA. 3-Deoxy-D-manno-octulosonyl-lipid IV(A) + CMP-3-deoxy-D-manno-octulosonate <=> KDO2-lipid IVA + CMP (R05074, EC 2.4.99.13). Catalysed by 3-deoxy-D-manno-octulosonic-acid transferase: 140958679.
(9) KDO2-lipid IVA => Lauroyl-KDO2-lipid IV(A). Reaction R05146.
(10) Lauroyl-KDO2-lipid IV(A) => KDO2-lipid A. Reaction R05075.

[Further reactions]
3-Deoxy-D-manno-octulosonyl-lipid IV(A) + CMP-3-deoxy-D-manno-octulosonate <=> Di[3-deoxy-D-manno-octulosonyl]-lipid IV(A) + CMP (R06285, EC 2.4.99.13). Catalysed by 3-deoxy-D-manno-octulosonic-acid transferase: 140958679.
